MapMan bin: Protein biosynthesis > translation initiation > Pre-Initiation Complex (PIC) module > eIF2 Met-tRNA binding factor activity > eIF2-GDP recycling complex (eIF2B) > component eIF2B-beta
Species: Lupinus albus
Database: MapMan bin assignment (PLAZA 5.0)
Identifier: 17.4.1.2.3.2
Parent bin: Protein biosynthesis > translation initiation > Pre-Initiation Complex (PIC) module > eIF2 Met-tRNA binding factor activity > eIF2-GDP recycling complex (eIF2B)

Genes assigned to this bin (1):
- Lalb_Chr08g0234711
